Organism: Xenorhabdus kozodoii. Proteins placed by automatic annotation (unreviewed entries).

Sub-pathway: glycolate from 2-phosphoglycolate
Step 1 of 1: phosphoglycolate phosphatase (EC 3.1.3.18). Genes: Xkoz_01224 (A0A2D0LF20)
  2-phosphoglycolate + H2O = glycolate + phosphate [RHEA:14369]

Pathway: glycolate biosynthesis (organic acid metabolism) in Xenorhabdus kozodoii.
